Pathway: Valine, leucine and isoleucine biosynthesis - Janibacter alittae
KEGG pathway jai00290
Organism: Janibacter alittae (Prokaryotes > Bacteria > Actinomycetota > Janibacter)
Genes are placed on KEGG's reference pathway by orthology. The organism may not use every step.
Only part of this genome's gene assignments is listed here.
Class: Metabolism > Amino acid metabolism

Valine/isoleucine biosynthesis, pyruvate => valine / 2-oxobutanoate => isoleucine (module M00019, complete in this genome)
(1) Pyruvate => (S)-2-Acetolactate. (S)-2-Acetolactate + CO2 <=> 2 Pyruvate (R00226, EC 2.2.1.6). Catalysed by acetolactate synthase I/III small subunit: ilvN (V1351_04685).
(2) (S)-2-Acetolactate <=> 3-Hydroxy-3-methyl-2-oxobutanoic acid (R05071, EC 1.1.1.86). Catalysed by ketol-acid reductoisomerase: ilvC (V1351_04690).
(3) 3-Hydroxy-3-methyl-2-oxobutanoic acid <=> (R)-2,3-Dihydroxy-3-methylbutanoate. (R)-2,3-Dihydroxy-3-methylbutanoate + NADP+ <=> 3-Hydroxy-3-methyl-2-oxobutanoic acid + NADPH + H+ (R04440, EC 1.1.1.86). Catalysed by ketol-acid reductoisomerase: ilvC.
  Alternative to steps 2-3: (S)-2-Acetolactate => (R)-2,3-Dihydroxy-3-methylbutanoate. (R)-2,3-Dihydroxy-3-methylbutanoate + NADP+ <=> (S)-2-Acetolactate + NADPH + H+ (R04439, EC 1.1.1.86). Catalysed by ketol-acid reductoisomerase: ilvC.
(4) (R)-2,3-Dihydroxy-3-methylbutanoate => 3-Methyl-2-oxobutanoic acid. (R)-2,3-Dihydroxy-3-methylbutanoate <=> 3-Methyl-2-oxobutanoic acid + H2O (R04441, EC 4.2.1.9). Catalysed by dihydroxy-acid dehydratase: ilvD (V1351_04700), ilvD (V1351_15345).
(5) 3-Methyl-2-oxobutanoic acid => L-Valine. Reaction R01214.
(6) New starting compound: 2-Oxobutanoate => (S)-2-Aceto-2-hydroxybutanoate. Pyruvate + 2-Oxobutanoate <=> (S)-2-Aceto-2-hydroxybutanoate + CO2 (R08648, EC 2.2.1.6). Catalysed by acetolactate synthase I/III small subunit: ilvN.
(7) (S)-2-Aceto-2-hydroxybutanoate <=> (R)-3-Hydroxy-3-methyl-2-oxopentanoate (R05069, EC 1.1.1.86). Catalysed by ketol-acid reductoisomerase: ilvC.
(8) (R)-3-Hydroxy-3-methyl-2-oxopentanoate <=> (R)-2,3-Dihydroxy-3-methylpentanoate. (R)-2,3-Dihydroxy-3-methylpentanoate + NADP+ <=> (R)-3-Hydroxy-3-methyl-2-oxopentanoate + NADPH + H+ (R05068, EC 1.1.1.86). Catalysed by ketol-acid reductoisomerase: ilvC.
(9) (R)-2,3-Dihydroxy-3-methylpentanoate => (S)-3-Methyl-2-oxopentanoic acid. (R)-2,3-Dihydroxy-3-methylpentanoate <=> (S)-3-Methyl-2-oxopentanoic acid + H2O (R05070, EC 4.2.1.9). Catalysed by dihydroxy-acid dehydratase: ilvD.
(10) (S)-3-Methyl-2-oxopentanoic acid => L-Isoleucine. Reaction R02199.

Leucine biosynthesis, 2-oxoisovalerate => 2-oxoisocaproate (module M00432, complete in this genome)
(1) 3-Methyl-2-oxobutanoic acid + Acetyl-CoA => alpha-Isopropylmalate. alpha-Isopropylmalate + CoA <=> Acetyl-CoA + 3-Methyl-2-oxobutanoic acid + H2O (R01213, EC 2.3.3.13). Catalysed by 2-isopropylmalate synthase: cimA (V1351_04730), leuA (V1351_09920).
(2) alpha-Isopropylmalate <=> (2R,3S)-3-Isopropylmalate. Reaction R03968 then R04001.
(3) (2R,3S)-3-Isopropylmalate => 4-Methyl-2-oxopentanoate. (2R,3S)-3-Isopropylmalate + NAD+ <=> (2S)-2-Isopropyl-3-oxosuccinate + NADH + H+ (R04426, EC 1.1.1.85). Catalysed by 3-isopropylmalate dehydrogenase: V1351_04715. Then: 4-Methyl-2-oxopentanoate + CO2 <=> (2S)-2-Isopropyl-3-oxosuccinate (R01652). Non-enzymatic.

Further reactions
  D-erythro-3-Methylmalate => 2-Oxobutanoate. 2-Oxobutanoate + CO2 + NADH + H+ <=> D-erythro-3-Methylmalate + NAD+ (R00994, EC 1.1.1.85). Catalysed by 3-isopropylmalate dehydrogenase: V1351_04715.

Modules complete in this genome
  Valine/isoleucine biosynthesis, pyruvate => valine / 2-oxobutanoate => isoleucine (M00019)
  Isoleucine biosynthesis, threonine => 2-oxobutanoate => isoleucine (M00570)
  Leucine biosynthesis, 2-oxoisovalerate => 2-oxoisocaproate (M00432)
